Organism: Cardamine hirsuta
Source: MapMan bin assignment (PLAZA 5.0)

Genes assigned to this bin (1):
- CARHR000670

MapMan bin: Cell cycle organisation > mitosis and meiosis > meiotic recombination > meiotic double strand break initiation > accessory protein (PRD3/PAIR1)
Identifier: 13.3.5.2.4
Parent bin: Cell cycle organisation > mitosis and meiosis > meiotic recombination > meiotic double strand break initiation
